One subsystem of Path2Models BMID000000141184, a genome-scale metabolic model of Hyphomicrobium sp. (strain MC1): 44 reactions and 101 genes.
The model assigns no subsystems; reactions are grouped by the KEGG pathway of their KEGG reaction, so a group may be only a fragment of its pathway. Arrows are two-way because the pipeline did not curate directions.

- H2O + cis-aconitate(3-) <=> isocitrate(3-) in the intracellular. isocitrate hydro-lyase (cis-aconitate-forming) (EC 4.2.1.3), encoded by HYPMC_4584. KEGG R01900.
- H2O + cis-aconitate(3-) <=> citrate in the intracellular. citrate hydro-lyase (cis-aconitate-forming) (EC 4.2.1.3, 4.2.1.4), encoded by HYPMC_4584 or MetaCyc_GJ7O_4597_MONOMER. KEGG R01325.
- H2O + acetyl-CoA(4-) + oxaloacetate <=> H(+) + CoA + citrate in the intracellular. acetyl-CoA:oxaloacetate C-acetyltransferase (thioester-hydrolysing) (EC 2.3.3.1, 2.3.3.3, 4.1.3.7), encoded by HYPMC_2859 or HYPMC_4395 or HYPMC_4594 or MetaCyc_GJ7O_2869_MONOMER. KEGG R00351.
- CoA + acetoacetyl-CoA(4-) <=> 2 acetyl-CoA(4-) in the intracellular. Acetyl-CoA:acetyl-CoA C-acetyltransferase (EC 2.3.1.16, 2.3.1.9), encoded by HYPMC_2195 or HYPMC_4080 or HYPMC_4284. KEGG R00238.
- acetyl-CoA(4-) + glyoxylate <=> (S)-malyl-CoA in the intracellular. (3S)-3-carboxy-3-hydroxypropanoyl-CoA glyoxylate-lyase (acetyl-CoA-forming) (EC 4.1.3.24), encoded by HYPMC_1941 or MetaCyc_GJ7O_4406_MONOMER. KEGG R00473.
- CoA + ATP + (S)-malate <=> (S)-malyl-CoA + ADP + phosphate in the intracellular. (S)-Malate:CoA ligase (ADP-forming) (EC 6.2.1.9), encoded by HYPMC_4393 or HYPMC_4394 or MetaCyc_GJ7O_4404_MONOMER or MetaCyc_GJ7O_4405_MONOMER. KEGG R01256.
- H2O + acetyl-CoA(4-) + glyoxylate <=> H(+) + CoA + (S)-malate in the intracellular. acetyl-CoA:glyoxylate C-acetyltransferase (thioester-hydrolysing, carboxymethyl-forming) (EC 2.3.3.9, 4.1.3.2), no gene assigned. KEGG R00472.
- H(+) + NADH(2-) + oxaloacetate <=> NAD(+) + (S)-malate in the intracellular. (S)-malate:NAD+ oxidoreductase (EC 1.1.1.299, 1.1.1.37, 1.1.1.38), encoded by HYPMC_4529 or MetaCyc_GJ7O_4542_MONOMER. KEGG R00342.
- H(+) + NADH(2-) + 3-hydroxypyruvate <=> D-glycerate + NAD(+) in the intracellular. D-Glycerate:NAD+ 2-oxidoreductase (EC 1.1.1.26, 1.1.1.29, 1.1.1.79, 1.1.1.81), encoded by HYPMC_0762 or MetaCyc_GJ7O_3880_MONOMER. KEGG R01388.
- H(+) + 3-hydroxypyruvate + NADPH <=> D-glycerate + NADP(+) in the intracellular. D-Glycerate:NADP+ 2-oxidoreductase (EC 1.1.1.79, 1.1.1.81, 1.1.1.92), encoded by HYPMC_0762 or MetaCyc_GJ7O_761_MONOMER. KEGG R01392.
- H(+) + NADH(2-) + 2-hydroxy-3-oxopropanoate <=> D-glycerate + NAD(+) in the intracellular. (R)-Glycerate:NAD+ oxidoreductase (EC 1.1.1.-, 1.1.1.60), no gene assigned. KEGG R01745.
- H(+) + 2-hydroxy-3-oxopropanoate + NADPH <=> D-glycerate + NADP(+) in the intracellular. (R)-Glycerate:NADP+ oxidoreductase (EC 1.1.1.60), encoded by MetaCyc_GJ7O_2318_MONOMER. KEGG R01747.
- H(+) + 3-phospho-D-glycerate + ADP <=> D-glycerate + ATP in the intracellular. ATP:(R)-glycerate 3-phosphotransferase (EC 2.7.1.31), encoded by MetaCyc_GJ7O_761_MONOMER. KEGG R01514.
- H(+) + acetoacetyl-CoA(4-) + NADPH <=> (R)-3-hydroxybutanoyl-CoA(4-) + NADP(+) in the intracellular. (R)-3-Hydroxybutanoyl-CoA:NADP+ oxidoreductase (EC 1.1.1.36), encoded by HYPMC_4079. KEGG R01977.
- H2O + crotonoyl-CoA(4-) <=> (R)-3-hydroxybutanoyl-CoA(4-) in the intracellular. (3R)-3-Hydroxybutanoyl-CoA hydro-lyase (EC 1.1.1.36, 4.2.1.55), no gene assigned. KEGG R03027.
- CO(2) + crotonoyl-CoA(4-) + NADPH <=> (2S)-ethylmalonyl-CoA + NADP(+) in the intracellular. ethylmalonyl-CoA:NADP+ oxidoreductase (decarboxylating) (EC 1.3.1.85), encoded by HYPMC_0098. KEGG R09291.
- (2S)-ethylmalonyl-CoA <=> (S)-ethylmalonyl-CoA in the intracellular. (2S)-ethylmalonyl-CoA epimerase (EC 5.1.99.1), encoded by HYPMC_2882. KEGG R09979.
- (S)-ethylmalonyl-CoA <=> methylsuccinyl-CoA in the intracellular. (2R)-ethylmalonyl-CoA CoA-carbonylmutase, encoded by HYPMC_0095. KEGG R09292.
- AH2 + mesaconyl-C1-CoA <=> methylsuccinyl-CoA + an oxidized electron acceptor in the intracellular. methylsuccinyl-CoA:acceptor 2,3-oxidoreductase, encoded by HYPMC_0100. KEGG R09293.
- AH2 + glyoxylate <=> glycolate + an oxidized electron acceptor in the intracellular. glycolate:acceptor 2-oxidoreductase (EC 1.1.99.14), encoded by HYPMC_3815 or HYPMC_3816 or HYPMC_3817 or MetaCyc_GJ7O_3823_MONOMER. KEGG R00476.
- hydrogen peroxide + glyoxylate <=> glycolate + dioxygen in the intracellular. Glycolate:oxygen 2-oxidoreductase (EC 1.1.3.-, 1.1.3.15), encoded by HYPMC_3815 or HYPMC_3816 or HYPMC_3817. KEGG R00475.
- H2O + 2-phosphonatoglycolate(3-) <=> glycolate + phosphate in the intracellular. 2-Phosphoglycolate phosphohydrolase (EC 3.1.3.18), encoded by HYPMC_1326 or HYPMC_2222 or HYPMC_2539 or HYPMC_3933. KEGG R01334.
- H(+) + NADPH + glyoxylate <=> glycolate + NADP(+) in the intracellular. glycolate:NADP+ oxidoreductase (EC 1.1.1.26, 1.1.1.79), encoded by HYPMC_3815 or HYPMC_3816 or HYPMC_3817 or MetaCyc_GJ7O_4764_MONOMER. KEGG R00465.
- H(+) + NADH(2-) + glyoxylate <=> glycolate + NAD(+) in the intracellular. Glycolate:NAD+ oxidoreductase (EC 1.1.1.26, 1.1.1.29, 1.1.1.79), encoded by HYPMC_3815 or HYPMC_3816 or HYPMC_3817 or MetaCyc_GJ7O_4764_MONOMER. KEGG R00717.
- formate + NAD(+) <=> NADH(2-) + CO(2) in the intracellular. Formate:NAD+ oxidoreductase (EC 1.2.1.2), encoded by HYPMC_0973 or HYPMC_0975 or HYPMC_0976 or HYPMC_0977 or HYPMC_2719 or HYPMC_2921 or HYPMC_2922 or HYPMC_2923 or HYPMC_2924 or MetaCyc_GJ7O_290_MONOMER or MetaCyc_GJ7O_977_MONOMER or MetaCyc_GJ7O_978_MONOMER or MetaCyc_GJ7O_979_MONOMER or MetaCyc_GJ7O_2727_MONOMER or MetaCyc_GJ7O_2934_MONOMER. KEGG R00519.
- H(+) + oxalate(2-) <=> CO(2) + formate in the intracellular. Oxalate carboxy-lyase (EC 4.1.1.2), encoded by HYPMC_0670 or MetaCyc_GJ7O_667_MONOMER. KEGG R00522.
- glycine + (6S)-5,6,7,8-tetrahydrofolate + NAD(+) <=> NADH(2-) + CO(2) + NH4(+) + (6R)-5,10-methylenetetrahydrofolate in the intracellular. glycine synthase (EC 1.4.4.2, 1.8.1.4, 2.1.2.10), encoded by HYPMC_0140 or HYPMC_2734 or HYPMC_2736 or MetaCyc_GJ7O_532_MONOMER or MetaCyc_GJ7O_2744_MONOMER. KEGG R01221.
- H(+) + CO(2) + ferrocytochrome b1 <=> formate + ferricytochrome b1 in the intracellular. Formate:ferricytochrome-b1 oxidoreductase (EC 1.2.2.1), encoded by MetaCyc_GJ7O_290_MONOMER. KEGG R03146.
- formamide + H2O <=> NH4(+) + formate in the intracellular. Formamide amidohydrolase (EC 3.5.1.49), encoded by HYPMC_1552 or MetaCyc_GJ7O_1557_MONOMER. KEGG R00524.
- H2O + 10-formyltetrahydrofolate(2-) <=> H(+) + formate + (6S)-5,6,7,8-tetrahydrofolate in the intracellular. 10-Formyltetrahydrofolate amidohydrolase (EC 3.5.1.10), encoded by HYPMC_2267 or MetaCyc_GJ7O_2270_MONOMER. KEGG R00944.
- formate + L-glutamate <=> N-formyl-L-glutamate(2-) + H2O in the intracellular. N-Formyl-L-glutamate amidohydrolase (EC 3.5.1.68), encoded by MetaCyc_GJ7O_750_MONOMER. KEGG R00525.
- H2O + N,N-dimethylformamide <=> formate + dimethylaminium in the intracellular. N,N-Dimethylformamide amidohydrolase (EC 3.5.1.56), encoded by MetaCyc_GJ7O_3954_MONOMER or MetaCyc_GJ7O_3953_MONOMER. KEGG R02509.
- (6R)-5,10-methylenetetrahydrofolate + H2O + glycine <=> L-serine + (6S)-5,6,7,8-tetrahydrofolate in the intracellular. 5,10-Methylenetetrahydrofolate:glycine hydroxymethyltransferase (EC 2.1.2.1), encoded by HYPMC_2776 or HYPMC_0140 or HYPMC_2734 or HYPMC_2736 or MetaCyc_GJ7O_2784_MONOMER. KEGG R00945.
- L-serine + glyoxylate <=> glycine + 3-hydroxypyruvate in the intracellular. L-Serine:glyoxylate aminotransferase (EC 2.6.1.45), encoded by HYPMC_3870 or HYPMC_4396 or HYPMC_2776 or MetaCyc_GJ7O_3878_MONOMER or MetaCyc_GJ7O_4407_MONOMER. KEGG R00588.
- 2-oxoglutarate + glycine <=> glyoxylate + L-glutamate in the intracellular. Glycine:2-oxoglutarate aminotransferase (EC 2.6.1.4, 2.6.1.44), encoded by HYPMC_3870 or HYPMC_4396. KEGG R00372.
- H(+) + L-glutamine zwitterion + ADP + phosphate <=> NH4(+) + ATP + L-glutamate in the intracellular. L-Glutamate:ammonia ligase (ADP-forming) (EC 6.3.1.2), encoded by HYPMC_1290 or HYPMC_1569 or HYPMC_2754 or HYPMC_3056 or HYPMC_3118 or HYPMC_3917 or HYPMC_4366 or HYPMC_3120 or MetaCyc_GJ7O_2762_MONOMER or MetaCyc_GJ7O_3133_MONOMER or MetaCyc_GJ7O_3925_MONOMER or MetaCyc_GJ7O_1294_MONOMER or MetaCyc_GJ7O_1574_MONOMER or MetaCyc_GJ7O_3070_MONOMER or MetaCyc_GJ7O_3132_MONOMER. KEGG R00253.
- glyoxylate + propionyl-CoA(4-) <=> (2R,3S)-β-methylmalyl-CoA in the intracellular. L-erythro-3-Methylmalyl-CoA glyoxylate-lyase (propanoyl-CoA-forming) (EC 4.1.3.24), encoded by HYPMC_1941. KEGG R00934.
- H2O + mesaconyl-C1-CoA <=> (2R,3S)-β-methylmalyl-CoA in the intracellular. R05076, encoded by HYPMC_4595 or MetaCyc_GJ7O_4608_MONOMER. KEGG R05076.
- 3-hydroxypyruvate <=> 2-hydroxy-3-oxopropanoate in the intracellular. hydroxypyruvate aldose-ketose-isomerase (EC 5.3.1.22), encoded by HYPMC_0722 or MetaCyc_GJ7O_720_MONOMER. KEGG R01394.
- 2 H2O + dioxygen <=> 2 hydrogen peroxide in the intracellular. hydrogen-peroxide:hydrogen-peroxide oxidoreductase (EC 1.11.1.21, 1.11.1.6), encoded by HYPMC_0923 or HYPMC_1555 or HYPMC_3862 or MetaCyc_GJ7O_924_MONOMER or MetaCyc_GJ7O_1560_MONOMER. KEGG R00009.
- 2 H(+) + 3-phospho-D-glycerate + 2-phosphonatoglycolate(3-) <=> D-ribulose 1,5-bisphosphate(4-) + dioxygen in the intracellular. D-Ribulose 1,5-bisphosphate oxygenase (EC 4.1.1.-, 4.1.1.39), encoded by HYPMC_0569 or HYPMC_3648 or HYPMC_3728. KEGG R03140.
- succinyl-CoA(5-) <=> (R)-methylmalonyl-CoA(5-) in the intracellular. (R)-Methylmalonyl-CoA CoA-carbonylmutase (EC 5.4.99.2), encoded by HYPMC_0878 or HYPMC_0886. KEGG R00833.
- (R)-methylmalonyl-CoA(5-) <=> (S)-methylmalonyl-CoA(5-) in the intracellular. Methylmalonyl-CoA epimerase (EC 5.1.99.1), encoded by HYPMC_2882. KEGG R02765.
- H(+) + (S)-methylmalonyl-CoA(5-) + ADP + phosphate <=> ATP + bicarbonate + propionyl-CoA(4-) in the intracellular. Propanoyl-CoA:carbon-dioxide ligase (ADP-forming) (EC 6.4.1.3), encoded by HYPMC_1183 or HYPMC_2533. KEGG R01859.

Subsystem: Glyoxylate and dicarboxylate metabolism